Organism: Bos grunniens. Proteins placed by automatic annotation (unreviewed entries).

Member: N-acetylglucosaminylphosphatidylinositol deacetylase (EC 3.5.1.89). Genes: PIGL (A0A8B9XB23)
  a 6-(N-acetyl-alpha-D-glucosaminyl)-1-(1,2-diacyl-sn-glycero-3-phospho)-1D-myo-inositol + H2O = a 6-(alpha-D-glucosaminyl)-1-(1,2-diacyl-sn-glycero-3-phospho)-1D-myo-inositol + acetate [RHEA:11660]
Member: phosphatidylinositol N-acetylglucosaminyltransferase (EC 2.4.1.198). Genes: ENSBGRG00000010354.1 (A0A8B9X4Q3)
  a 1,2-diacyl-sn-glycero-3-phospho-(1D-myo-inositol) + UDP-N-acetyl-alpha-D-glucosamine = a 6-(N-acetyl-alpha-D-glucosaminyl)-1-(1,2-diacyl-sn-glycero-3-phospho)-1D-myo-inositol + UDP + H(+) [RHEA:14789]
Other members. Genes: PIGK (A0A8B9WBA8), PIGU (A0A8B9WRU0), PIGF (A0A8B9WSL6), PIGH (A0A8B9WT12), ENSBGRG00000007461.1 (A0A8B9WT30), PIGV (A0A8B9WWG4), ENSBGRG00000010202.1 (A0A8B9X3Z6), PIGM (A0A8B9XIG0), PIGN (A0A8B9XSA2), PIGW (A0A8B9XVN5), PIGX (A0A8B9Y4F2), ENSBGRG00000020979.1 (A0A8B9Y9E9), PIGG (A0A8B9Y9T8), ENSBGRG00000003202.1 (A0A8C0A3Q2), ENSBGRG00000006703.1 (A0A8C0A6D2), PIGO (A0A8C0AB39), PIGS (A0A8C0AKP3)

Pathway: glycosylphosphatidylinositol-anchor biosynthesis (glycolipid biosynthesis) in Bos grunniens.
